Protein modification > phosphorylation > protein serine/threonine phosphatase superfamily > PPM/PP2C Mn/Mg-dependent phosphatase families > clade A phosphatase
Trochodendron aralioides, MapMan bin assignment (PLAZA 5.0)

Identifier: 18.4.25.2.1
Parent bin: Protein modification > phosphorylation > protein serine/threonine phosphatase superfamily > PPM/PP2C Mn/Mg-dependent phosphatase families

Genes assigned to this bin (11):
- TAR624G0449
- TAR636G0968
- TAR369G1026
- TAR629G0327
- TAR633G0696
- TAR626G1144
- TAR626G0110
- TAR636G3046
- TAR636G3233
- TAR413G0003
- TAR624G0682
